Purine nucleoside salvage in Enterococcus rivorum

Class: Purine metabolism. Proteins placed by automatic annotation (unreviewed entries).

Member: purine-nucleoside phosphorylase (EC 2.4.2.1). Genes: BCR26_02000 (A0A1E5KYV9), BCR26_01025 (A0A1E5L1Q3)
  a purine 2'-deoxy-D-ribonucleoside + phosphate = a purine nucleobase + 2-deoxy-alpha-D-ribose 1-phosphate [RHEA:36431]
